Organism: Cruoricaptor ignavus. Proteins placed by automatic annotation (unreviewed entries).

Member: D-alanine--D-alanine ligase (EC 6.3.2.4). Genes: ddl (SAMN05443429_101104, A0A1M6A1L3)
  2 D-alanine + ATP = D-alanyl-D-alanine + ADP + phosphate + H(+) [RHEA:11224]
Member: UDP-N-acetylmuramate dehydrogenase (EC 1.3.1.98). Genes: murB (SAMN05443429_101129, A0A1M6A3E0)
  UDP-N-acetyl-alpha-D-muramate + NADP(+) = UDP-N-acetyl-3-O-(1-carboxyvinyl)-alpha-D-glucosamine + NADPH + H(+) [RHEA:12248]
Member: glutamate racemase (EC 5.1.1.3). Genes: murI (SAMN05443429_101108, A0A1M6A228)
  L-glutamate = D-glutamate [RHEA:12813]
Member: UDP-N-acetylmuramoyl-L-alanine--D-glutamate ligase (EC 6.3.2.9). Genes: murD (SAMN05443429_10765, A0A1M6FM36)
  UDP-N-acetyl-alpha-D-muramoyl-L-alanine + D-glutamate + ATP = UDP-N-acetyl-alpha-D-muramoyl-L-alanyl-D-glutamate + ADP + phosphate + H(+) [RHEA:16429]
Member: UDP-N-acetylglucosamine 1-carboxyvinyltransferase (EC 2.5.1.7). Genes: murA (SAMN05443429_101122, A0A1M6A2Y2)
  phosphoenolpyruvate + UDP-N-acetyl-alpha-D-glucosamine = UDP-N-acetyl-3-O-(1-carboxyvinyl)-alpha-D-glucosamine + phosphate [RHEA:18681]
Member: UDP-N-acetylmuramate--L-alanine ligase (EC 6.3.2.8). Genes: murC (SAMN05443429_10768, A0A1M6FMM4)
  UDP-N-acetyl-alpha-D-muramate + L-alanine + ATP = UDP-N-acetyl-alpha-D-muramoyl-L-alanine + ADP + phosphate + H(+) [RHEA:23372]
Member: UDP-N-acetylmuramoyl-L-alanyl-D-glutamate--2,6-diaminopimelate ligase (EC 6.3.2.13). Genes: murE (SAMN05443429_10763, A0A1M6FLW5)
  UDP-N-acetyl-alpha-D-muramoyl-L-alanyl-D-glutamate + meso-2,6-diaminopimelate + ATP = UDP-N-acetyl-alpha-D-muramoyl-L-alanyl-gamma-D-glutamyl-meso-2,6-diaminopimelate + ADP + phosphate + H(+) [RHEA:23676]
Member: peptidoglycan glycosyltransferase (EC 2.4.99.28). Genes: mtgA (SAMN05443429_10973, A0A1M6GNH5)
  [GlcNAc-(1->4)-Mur2Ac(oyl-L-Ala-gamma-D-Glu-L-Lys-D-Ala-D-Ala)](n)-di-trans,octa-cis-undecaprenyl diphosphate + beta-D-GlcNAc-(1->4)-Mur2Ac(oyl-L-Ala-gamma-D-Glu-L-Lys-D-Ala-D-Ala)-di-trans,octa-cis-undecaprenyl diphosphate = [GlcNAc-(1->4)-Mur2Ac(oyl-L-Ala-gamma-D-Glu-L-Lys-D-Ala-D-Ala)](n+1)-di-trans,octa-cis-undecaprenyl diphosphate + di-trans,octa-cis-undecaprenyl diphosphate + H(+) [RHEA:23708]
Member: UDP-N-acetylmuramoyl-tripeptide--D-alanyl-D-alanine ligase (EC 6.3.2.10). Genes: murF (SAMN05443429_105111, A0A1M6EHS9)
  D-alanyl-D-alanine + UDP-N-acetyl-alpha-D-muramoyl-L-alanyl-gamma-D-glutamyl-meso-2,6-diaminopimelate + ATP = UDP-N-acetyl-alpha-D-muramoyl-L-alanyl-gamma-D-glutamyl-meso-2,6-diaminopimeloyl-D-alanyl-D-alanine + ADP + phosphate + H(+) [RHEA:28374]
Member: phospho-N-acetylmuramoyl-pentapeptide-transferase (EC 2.7.8.13). Genes: mraY (SAMN05443429_10764, A0A1M6FM90)
  UDP-N-acetyl-alpha-D-muramoyl-L-alanyl-gamma-D-glutamyl-meso-2,6-diaminopimeloyl-D-alanyl-D-alanine + di-trans,octa-cis-undecaprenyl phosphate = di-trans,octa-cis-undecaprenyl diphospho-N-acetyl-alpha-D-muramoyl-L-alanyl-D-glutamyl-meso-2,6-diaminopimeloyl-D-alanyl-D-alanine + UMP [RHEA:28386]
Member: undecaprenyldiphospho-muramoylpentapeptide beta-N-acetylglucosaminyltransferase (EC 2.4.1.227). Genes: murG (SAMN05443429_10767, A0A1M6FMA9)
  di-trans,octa-cis-undecaprenyl diphospho-N-acetyl-alpha-D-muramoyl-L-alanyl-D-glutamyl-meso-2,6-diaminopimeloyl-D-alanyl-D-alanine + UDP-N-acetyl-alpha-D-glucosamine = di-trans,octa-cis-undecaprenyl diphospho-[N-acetyl-alpha-D-glucosaminyl-(1->4)]-N-acetyl-alpha-D-muramoyl-L-alanyl-D-glutamyl-meso-2,6-diaminopimeloyl-D-alanyl-D-alanine + UDP + H(+) [RHEA:31227]
Other members. Genes: SAMN05443429_102316 (A0A1M6CEJ0)

Pathway: peptidoglycan biosynthesis (cell wall biogenesis) in Cruoricaptor ignavus.
